Organism: Xenopus tropicalis

Receptors in cell-cell communication lists:
lrp1: listed by ConnectomeDB2025; inferred from the human pair; PMID 12522212

Ligand: f9